Glutamate metabolism in Nitrosomonas communis Nm2
Subsystem of EMBL GEMs Nitrosomonas communis Nm2, a genome-scale metabolic model of Nitrosomonas communis Nm2. It holds 3 reactions and 2 genes.
The model file names no subsystems; reactions are grouped by the subsystem or pathway that their identifiers have in BiGG, VMH, KEGG or MetaCyc, so a group may be only a fragment of its pathway.

reaction | equation | compartment | EC | gene rule | PMID
Glutamine synthetase | ATP + L-Glutamate + Ammonium => ADP + L-Glutamine + H+ + Phosphate | cytosol | 6.3.1.2 | WP_046851317.1 | -
Glutamate dehydrogenase  NAD | L-Glutamate + H2O + NAD+ => 2-Oxoglutarate + H+ + NADH + Ammonium | cytosol | 1.4.1.4 | WP_046849612.1 | -
Glutamate dehydrogenase (NADP) | L-Glutamate + H2O + NADP+ <=> 2-Oxoglutarate + H+ + NADPH + Ammonium | cytosol | 1.4.1.4 | WP_046849612.1 | -